Organism: Oryza longistaminata
Source: PlantRegMap (part 2 of 3)
Method: promoter scan with the factor's binding motif, no further support

Genes with the motif in their promoter, continued:
KN538928.1_FG014, KN538929.1_FG011, KN538929.1_FG014, KN538930.1_FG003, KN538930.1_FG010, KN538930.1_FG019, KN538931.1_FG003, KN538931.1_FG010, KN538932.1_FG007, KN538932.1_FG010, KN538933.1_FG002, KN538933.1_FG003, KN538933.1_FG012, KN538933.1_FG013, KN538933.1_FG014, KN538933.1_FG017, KN538934.1_FG010, KN538935.1_FG010, KN538935.1_FG012, KN538935.1_FG013, KN538936.1_FG006, KN538936.1_FG008, KN538936.1_FG011, KN538937.1_FG004, KN538938.1_FG002,
KN538938.1_FG008, KN538938.1_FG016, KN538938.1_FG021, KN538939.1_FG002, KN538939.1_FG003, KN538939.1_FG004, KN538939.1_FG018, KN538939.1_FG019, KN538940.1_FG006, KN538940.1_FG015, KN538941.1_FG002, KN538942.1_FG004, KN538942.1_FG010, KN538942.1_FG014, KN538942.1_FG017, KN538942.1_FG020, KN538943.1_FG014, KN538944.1_FG007, KN538944.1_FG009, KN538944.1_FG016, KN538944.1_FG024, KN538945.1_FG004, KN538945.1_FG013, KN538945.1_FG015, KN538946.1_FG006,
KN538946.1_FG011, KN538946.1_FG012, KN538947.1_FG013, KN538947.1_FG016, KN538948.1_FG003, KN538948.1_FG009, KN538949.1_FG001, KN538949.1_FG013, KN538949.1_FG014, KN538950.1_FG002, KN538950.1_FG004, KN538950.1_FG006, KN538950.1_FG012, KN538950.1_FG015, KN538950.1_FG019, KN538950.1_FG021, KN538951.1_FG002, KN538952.1_FG003, KN538952.1_FG007, KN538952.1_FG010, KN538953.1_FG004, KN538953.1_FG006, KN538954.1_FG001, KN538954.1_FG007, KN538954.1_FG011,
KN538955.1_FG018, KN538956.1_FG004, KN538956.1_FG010, KN538956.1_FG014, KN538957.1_FG010, KN538957.1_FG013, KN538957.1_FG016, KN538959.1_FG018, KN538959.1_FG019, KN538960.1_FG003, KN538960.1_FG014, KN538961.1_FG001, KN538961.1_FG007, KN538961.1_FG008, KN538961.1_FG013, KN538962.1_FG001, KN538962.1_FG007, KN538962.1_FG008, KN538963.1_FG003, KN538963.1_FG004, KN538963.1_FG016, KN538964.1_FG007, KN538965.1_FG008, KN538966.1_FG002, KN538966.1_FG008,
KN538966.1_FG018, KN538967.1_FG002, KN538967.1_FG005, KN538967.1_FG011, KN538967.1_FG013, KN538967.1_FG018, KN538967.1_FG020, KN538967.1_FG022, KN538968.1_FG008, KN538969.1_FG003, KN538969.1_FG004, KN538969.1_FG008, KN538969.1_FG015, KN538969.1_FG019, KN538971.1_FG002, KN538971.1_FG011, KN538971.1_FG012, KN538972.1_FG003, KN538973.1_FG002, KN538974.1_FG001, KN538974.1_FG006, KN538974.1_FG012, KN538974.1_FG023, KN538974.1_FG033, KN538974.1_FG036,
KN538975.1_FG001, KN538975.1_FG011, KN538976.1_FG003, KN538976.1_FG013, KN538977.1_FG011, KN538978.1_FG010, KN538978.1_FG012, KN538979.1_FG004, KN538979.1_FG008, KN538979.1_FG011, KN538979.1_FG014, KN538980.1_FG007, KN538980.1_FG011, KN538981.1_FG006, KN538981.1_FG007, KN538982.1_FG004, KN538983.1_FG006, KN538983.1_FG007, KN538983.1_FG008, KN538983.1_FG010, KN538983.1_FG015, KN538983.1_FG017, KN538983.1_FG019, KN538983.1_FG020, KN538984.1_FG005,
KN538985.1_FG002, KN538985.1_FG005, KN538985.1_FG012, KN538985.1_FG013, KN538985.1_FG015, KN538985.1_FG016, KN538985.1_FG020, KN538985.1_FG022, KN538986.1_FG004, KN538986.1_FG005, KN538986.1_FG014, KN538986.1_FG015, KN538986.1_FG016, KN538986.1_FG020, KN538986.1_FG021, KN538986.1_FG023, KN538986.1_FG026, KN538986.1_FG027, KN538987.1_FG003, KN538987.1_FG013, KN538988.1_FG003, KN538988.1_FG008, KN538988.1_FG009, KN538988.1_FG017, KN538989.1_FG004,
KN538990.1_FG004, KN538990.1_FG005, KN538992.1_FG006, KN538992.1_FG007, KN538993.1_FG005, KN538994.1_FG005, KN538995.1_FG024, KN538997.1_FG007, KN538998.1_FG003, KN538998.1_FG004, KN538998.1_FG008, KN538999.1_FG003, KN538999.1_FG007, KN538999.1_FG015, KN539000.1_FG006, KN539001.1_FG004, KN539001.1_FG006, KN539001.1_FG007, KN539001.1_FG010, KN539001.1_FG011, KN539001.1_FG013, KN539001.1_FG017, KN539001.1_FG018, KN539002.1_FG007, KN539002.1_FG008,
KN539003.1_FG001, KN539003.1_FG010, KN539003.1_FG011, KN539003.1_FG014, KN539003.1_FG016, KN539003.1_FG020, KN539004.1_FG001, KN539006.1_FG004, KN539006.1_FG009, KN539007.1_FG005, KN539007.1_FG007, KN539007.1_FG008, KN539008.1_FG010, KN539008.1_FG013, KN539008.1_FG018, KN539009.1_FG012, KN539009.1_FG016, KN539010.1_FG005, KN539011.1_FG003, KN539011.1_FG009, KN539011.1_FG014, KN539011.1_FG018, KN539012.1_FG006, KN539013.1_FG002, KN539013.1_FG006,
KN539013.1_FG018, KN539013.1_FG020, KN539013.1_FG021, KN539014.1_FG006, KN539014.1_FG007, KN539015.1_FG002, KN539015.1_FG013, KN539016.1_FG014, KN539017.1_FG003, KN539017.1_FG004, KN539018.1_FG005, KN539018.1_FG008, KN539019.1_FG008, KN539019.1_FG014, KN539020.1_FG008, KN539020.1_FG011, KN539020.1_FG013, KN539021.1_FG011, KN539022.1_FG010, KN539022.1_FG016, KN539023.1_FG010, KN539023.1_FG011, KN539024.1_FG006, KN539025.1_FG001, KN539025.1_FG002,
KN539025.1_FG003, KN539025.1_FG005, KN539025.1_FG010, KN539025.1_FG018, KN539026.1_FG002, KN539027.1_FG005, KN539027.1_FG009, KN539028.1_FG010, KN539028.1_FG016, KN539029.1_FG005, KN539031.1_FG005, KN539031.1_FG017, KN539031.1_FG021, KN539031.1_FG022, KN539032.1_FG001, KN539032.1_FG009, KN539033.1_FG001, KN539033.1_FG007, KN539033.1_FG010, KN539034.1_FG012, KN539035.1_FG009, KN539035.1_FG011, KN539036.1_FG003, KN539037.1_FG004, KN539038.1_FG006,
KN539039.1_FG001, KN539040.1_FG007, KN539041.1_FG002, KN539041.1_FG006, KN539041.1_FG012, KN539042.1_FG011, KN539043.1_FG005, KN539043.1_FG016, KN539044.1_FG002, KN539044.1_FG009, KN539044.1_FG016, KN539045.1_FG005, KN539046.1_FG011, KN539046.1_FG015, KN539046.1_FG016, KN539046.1_FG018, KN539047.1_FG001, KN539047.1_FG006, KN539047.1_FG008, KN539047.1_FG011, KN539047.1_FG013, KN539047.1_FG015, KN539048.1_FG001, KN539048.1_FG002, KN539049.1_FG006,
KN539049.1_FG011, KN539049.1_FG017, KN539050.1_FG006, KN539050.1_FG008, KN539050.1_FG010, KN539052.1_FG012, KN539054.1_FG002, KN539054.1_FG004, KN539055.1_FG001, KN539055.1_FG003, KN539057.1_FG003, KN539057.1_FG016, KN539058.1_FG003, KN539058.1_FG006, KN539060.1_FG003, KN539060.1_FG007, KN539062.1_FG005, KN539063.1_FG004, KN539063.1_FG010, KN539064.1_FG004, KN539064.1_FG008, KN539065.1_FG001, KN539065.1_FG002, KN539065.1_FG003, KN539067.1_FG009,
KN539067.1_FG011, KN539068.1_FG002, KN539069.1_FG001, KN539069.1_FG002, KN539069.1_FG004, KN539069.1_FG005, KN539069.1_FG007, KN539069.1_FG008, KN539070.1_FG005, KN539070.1_FG015, KN539070.1_FG016, KN539071.1_FG001, KN539071.1_FG005, KN539071.1_FG007, KN539071.1_FG014, KN539073.1_FG005, KN539073.1_FG010, KN539073.1_FG012, KN539074.1_FG002, KN539076.1_FG015, KN539077.1_FG003, KN539077.1_FG013, KN539078.1_FG004, KN539079.1_FG008, KN539080.1_FG001,
KN539080.1_FG010, KN539080.1_FG011, KN539081.1_FG002, KN539081.1_FG003, KN539082.1_FG002, KN539082.1_FG007, KN539082.1_FG014, KN539082.1_FG017, KN539083.1_FG001, KN539083.1_FG004, KN539083.1_FG010, KN539084.1_FG006, KN539084.1_FG007, KN539085.1_FG001, KN539085.1_FG009, KN539085.1_FG011, KN539085.1_FG014, KN539085.1_FG015, KN539086.1_FG015, KN539086.1_FG018, KN539088.1_FG007, KN539089.1_FG003, KN539090.1_FG011, KN539091.1_FG007, KN539091.1_FG009,
KN539091.1_FG011, KN539091.1_FG023, KN539092.1_FG001, KN539092.1_FG003, KN539092.1_FG008, KN539094.1_FG016, KN539096.1_FG006, KN539096.1_FG008, KN539098.1_FG015, KN539099.1_FG001, KN539099.1_FG003, KN539099.1_FG005, KN539099.1_FG011, KN539099.1_FG012, KN539100.1_FG009, KN539100.1_FG010, KN539100.1_FG015, KN539100.1_FG016, KN539100.1_FG017, KN539100.1_FG019, KN539101.1_FG005, KN539103.1_FG012, KN539103.1_FG014, KN539104.1_FG016, KN539105.1_FG009,
KN539105.1_FG011, KN539109.1_FG016, KN539110.1_FG002, KN539112.1_FG008, KN539112.1_FG009, KN539113.1_FG001, KN539114.1_FG011, KN539115.1_FG002, KN539116.1_FG004, KN539116.1_FG020, KN539119.1_FG003, KN539119.1_FG006, KN539119.1_FG009, KN539119.1_FG019, KN539121.1_FG004, KN539121.1_FG010, KN539121.1_FG015, KN539122.1_FG002, KN539122.1_FG006, KN539122.1_FG008, KN539123.1_FG010, KN539123.1_FG017, KN539125.1_FG005, KN539125.1_FG010, KN539126.1_FG010,
KN539127.1_FG007, KN539129.1_FG011, KN539129.1_FG012, KN539130.1_FG001, KN539130.1_FG006, KN539131.1_FG001, KN539132.1_FG004, KN539133.1_FG003, KN539133.1_FG012, KN539135.1_FG010, KN539135.1_FG016, KN539136.1_FG006, KN539136.1_FG008, KN539136.1_FG011, KN539136.1_FG016, KN539137.1_FG001, KN539138.1_FG002, KN539138.1_FG006, KN539138.1_FG010, KN539140.1_FG007, KN539140.1_FG009, KN539140.1_FG012, KN539141.1_FG001, KN539141.1_FG004, KN539141.1_FG006,
KN539142.1_FG005, KN539142.1_FG010, KN539143.1_FG008, KN539144.1_FG005, KN539144.1_FG008, KN539144.1_FG013, KN539145.1_FG011, KN539145.1_FG012, KN539146.1_FG002, KN539146.1_FG006, KN539147.1_FG002, KN539147.1_FG008, KN539147.1_FG011, KN539148.1_FG005, KN539149.1_FG001, KN539149.1_FG006, KN539150.1_FG003, KN539150.1_FG006, KN539152.1_FG011, KN539154.1_FG001, KN539155.1_FG015, KN539156.1_FG001, KN539156.1_FG005, KN539157.1_FG004, KN539157.1_FG014,
KN539157.1_FG017, KN539158.1_FG002, KN539158.1_FG006, KN539159.1_FG007, KN539159.1_FG010, KN539159.1_FG013, KN539160.1_FG007, KN539161.1_FG001, KN539161.1_FG009, KN539161.1_FG013, KN539163.1_FG003, KN539163.1_FG005, KN539163.1_FG009, KN539164.1_FG001, KN539164.1_FG005, KN539165.1_FG001, KN539165.1_FG010, KN539166.1_FG001, KN539166.1_FG007, KN539167.1_FG003, KN539168.1_FG005, KN539171.1_FG009, KN539171.1_FG015, KN539172.1_FG008, KN539172.1_FG009,
KN539173.1_FG005, KN539174.1_FG008, KN539175.1_FG001, KN539175.1_FG002, KN539175.1_FG008, KN539175.1_FG009, KN539175.1_FG011, KN539175.1_FG013, KN539175.1_FG016, KN539176.1_FG008, KN539176.1_FG017, KN539177.1_FG011, KN539178.1_FG004, KN539178.1_FG009, KN539179.1_FG004, KN539179.1_FG005, KN539179.1_FG009, KN539179.1_FG017, KN539180.1_FG017, KN539180.1_FG019, KN539181.1_FG005, KN539183.1_FG001, KN539183.1_FG003, KN539183.1_FG018, KN539184.1_FG001,
KN539185.1_FG001, KN539185.1_FG002, KN539187.1_FG007, KN539187.1_FG010, KN539188.1_FG002, KN539188.1_FG009, KN539188.1_FG013, KN539192.1_FG007, KN539192.1_FG009, KN539193.1_FG009, KN539194.1_FG007, KN539195.1_FG019, KN539196.1_FG002, KN539196.1_FG007, KN539197.1_FG004, KN539197.1_FG008, KN539200.1_FG009, KN539201.1_FG004, KN539201.1_FG008, KN539202.1_FG007, KN539202.1_FG010, KN539202.1_FG013, KN539203.1_FG002, KN539203.1_FG008, KN539204.1_FG001,
KN539205.1_FG001, KN539205.1_FG004, KN539206.1_FG001, KN539207.1_FG003, KN539207.1_FG007, KN539208.1_FG002, KN539209.1_FG006, KN539211.1_FG007, KN539211.1_FG010, KN539214.1_FG001, KN539216.1_FG002, KN539216.1_FG009, KN539216.1_FG013, KN539217.1_FG003, KN539217.1_FG015, KN539219.1_FG005, KN539219.1_FG008, KN539220.1_FG002, KN539220.1_FG007, KN539223.1_FG001, KN539225.1_FG007, KN539225.1_FG011, KN539225.1_FG014, KN539226.1_FG001, KN539226.1_FG005,
KN539226.1_FG008, KN539226.1_FG010, KN539227.1_FG011, KN539228.1_FG013, KN539229.1_FG001, KN539229.1_FG007, KN539230.1_FG011, KN539231.1_FG001, KN539231.1_FG006, KN539232.1_FG001, KN539232.1_FG004, KN539232.1_FG009, KN539233.1_FG001, KN539233.1_FG004, KN539234.1_FG010, KN539234.1_FG014, KN539238.1_FG007, KN539238.1_FG011, KN539239.1_FG008, KN539239.1_FG010, KN539240.1_FG011, KN539240.1_FG012, KN539243.1_FG003, KN539243.1_FG006, KN539244.1_FG007,
KN539244.1_FG010, KN539245.1_FG004, KN539245.1_FG010, KN539246.1_FG003, KN539246.1_FG005, KN539246.1_FG015, KN539248.1_FG007, KN539248.1_FG009, KN539249.1_FG014, KN539251.1_FG003, KN539251.1_FG007, KN539251.1_FG009, KN539253.1_FG001, KN539253.1_FG008, KN539253.1_FG010, KN539253.1_FG013, KN539253.1_FG016, KN539254.1_FG006, KN539255.1_FG005, KN539256.1_FG007, KN539257.1_FG007, KN539258.1_FG007, KN539258.1_FG008, KN539260.1_FG004, KN539260.1_FG005,
KN539260.1_FG010, KN539260.1_FG014, KN539262.1_FG001, KN539262.1_FG004, KN539263.1_FG007, KN539264.1_FG007, KN539264.1_FG008, KN539265.1_FG004, KN539265.1_FG005, KN539265.1_FG010, KN539266.1_FG003, KN539266.1_FG011, KN539267.1_FG002, KN539267.1_FG005, KN539267.1_FG018, KN539267.1_FG019, KN539268.1_FG007, KN539269.1_FG004, KN539270.1_FG003, KN539270.1_FG005, KN539270.1_FG009, KN539270.1_FG011, KN539271.1_FG001, KN539271.1_FG003, KN539271.1_FG004,
KN539272.1_FG010, KN539273.1_FG002, KN539273.1_FG004, KN539274.1_FG009, KN539274.1_FG018, KN539276.1_FG001, KN539276.1_FG004, KN539276.1_FG009, KN539276.1_FG014, KN539276.1_FG015, KN539278.1_FG004, KN539280.1_FG001, KN539280.1_FG003, KN539280.1_FG004, KN539280.1_FG009, KN539283.1_FG001, KN539283.1_FG002, KN539283.1_FG003, KN539283.1_FG012, KN539284.1_FG012, KN539285.1_FG002, KN539285.1_FG005, KN539285.1_FG006, KN539286.1_FG008, KN539286.1_FG010,
KN539287.1_FG001, KN539287.1_FG008, KN539287.1_FG012, KN539288.1_FG003, KN539288.1_FG005, KN539288.1_FG007, KN539288.1_FG017, KN539288.1_FG018, KN539289.1_FG001, KN539289.1_FG007, KN539289.1_FG009, KN539291.1_FG019, KN539291.1_FG021, KN539292.1_FG001, KN539292.1_FG009, KN539293.1_FG004, KN539294.1_FG008, KN539295.1_FG001, KN539295.1_FG007, KN539295.1_FG011, KN539295.1_FG012, KN539297.1_FG006, KN539297.1_FG009, KN539297.1_FG015, KN539298.1_FG001,
KN539298.1_FG003, KN539298.1_FG005, KN539298.1_FG007, KN539298.1_FG012, KN539300.1_FG003, KN539301.1_FG008, KN539304.1_FG006, KN539306.1_FG003, KN539306.1_FG008, KN539307.1_FG002, KN539307.1_FG005, KN539308.1_FG012, KN539310.1_FG009, KN539310.1_FG020, KN539311.1_FG003, KN539311.1_FG010, KN539311.1_FG012, KN539312.1_FG001, KN539312.1_FG005, KN539312.1_FG007, KN539312.1_FG010, KN539313.1_FG001, KN539313.1_FG007, KN539313.1_FG008, KN539314.1_FG001,
KN539314.1_FG002, KN539314.1_FG005, KN539314.1_FG009, KN539318.1_FG005, KN539318.1_FG012, KN539320.1_FG006, KN539322.1_FG006, KN539322.1_FG007, KN539323.1_FG001, KN539323.1_FG010, KN539327.1_FG005, KN539327.1_FG011, KN539327.1_FG014, KN539329.1_FG011, KN539330.1_FG001, KN539330.1_FG005, KN539331.1_FG002, KN539332.1_FG003, KN539333.1_FG001, KN539333.1_FG006, KN539335.1_FG009, KN539336.1_FG007, KN539336.1_FG008, KN539336.1_FG009, KN539337.1_FG011,
KN539337.1_FG013, KN539339.1_FG003, KN539340.1_FG002, KN539341.1_FG003, KN539341.1_FG004, KN539341.1_FG010, KN539342.1_FG001, KN539342.1_FG005, KN539344.1_FG010, KN539345.1_FG006, KN539346.1_FG003, KN539346.1_FG010, KN539348.1_FG003, KN539348.1_FG006, KN539348.1_FG008, KN539348.1_FG012, KN539349.1_FG001, KN539349.1_FG009, KN539350.1_FG001, KN539351.1_FG001, KN539351.1_FG003, KN539351.1_FG005, KN539351.1_FG007, KN539351.1_FG009, KN539352.1_FG007,
KN539353.1_FG002, KN539353.1_FG004, KN539354.1_FG002, KN539355.1_FG002, KN539355.1_FG005, KN539356.1_FG003, KN539356.1_FG006, KN539357.1_FG010, KN539358.1_FG005, KN539358.1_FG010, KN539358.1_FG014, KN539359.1_FG001, KN539359.1_FG006, KN539359.1_FG007, KN539359.1_FG008, KN539359.1_FG009, KN539359.1_FG010, KN539360.1_FG003, KN539360.1_FG007, KN539360.1_FG013, KN539360.1_FG014, KN539361.1_FG006, KN539361.1_FG007, KN539362.1_FG002, KN539362.1_FG006,
KN539364.1_FG001, KN539364.1_FG003, KN539364.1_FG004, KN539364.1_FG007, KN539364.1_FG011, KN539365.1_FG005, KN539366.1_FG002, KN539366.1_FG005, KN539368.1_FG005, KN539370.1_FG004, KN539371.1_FG008, KN539371.1_FG012, KN539372.1_FG004, KN539374.1_FG009, KN539374.1_FG010, KN539374.1_FG012, KN539374.1_FG013, KN539376.1_FG002, KN539377.1_FG003, KN539381.1_FG004, KN539382.1_FG002, KN539383.1_FG004, KN539383.1_FG012, KN539384.1_FG001, KN539385.1_FG004,
KN539385.1_FG010, KN539386.1_FG001, KN539386.1_FG009, KN539387.1_FG010, KN539387.1_FG011, KN539387.1_FG015, KN539388.1_FG004, KN539388.1_FG005, KN539390.1_FG001, KN539390.1_FG005, KN539390.1_FG010, KN539391.1_FG003, KN539391.1_FG005, KN539391.1_FG009, KN539392.1_FG003, KN539392.1_FG004, KN539392.1_FG007, KN539392.1_FG012, KN539392.1_FG014, KN539393.1_FG009, KN539394.1_FG004, KN539395.1_FG001, KN539398.1_FG009, KN539399.1_FG002, KN539399.1_FG003,
KN539399.1_FG006, KN539400.1_FG019, KN539401.1_FG001, KN539403.1_FG003, KN539403.1_FG008, KN539405.1_FG007, KN539406.1_FG008, KN539406.1_FG009, KN539407.1_FG010, KN539414.1_FG003, KN539414.1_FG007, KN539416.1_FG001, KN539416.1_FG003, KN539416.1_FG005, KN539417.1_FG002, KN539417.1_FG003, KN539418.1_FG005, KN539418.1_FG008, KN539418.1_FG009, KN539420.1_FG007, KN539421.1_FG001, KN539421.1_FG002, KN539421.1_FG003, KN539422.1_FG003, KN539422.1_FG006,
KN539423.1_FG006, KN539424.1_FG004, KN539424.1_FG005, KN539424.1_FG006, KN539424.1_FG007, KN539424.1_FG009, KN539424.1_FG015, KN539427.1_FG013, KN539431.1_FG001, KN539431.1_FG008, KN539431.1_FG010, KN539432.1_FG014, KN539433.1_FG009, KN539434.1_FG001, KN539435.1_FG002, KN539435.1_FG012, KN539436.1_FG002, KN539436.1_FG006, KN539436.1_FG013, KN539437.1_FG004, KN539437.1_FG006, KN539437.1_FG009, KN539439.1_FG008, KN539439.1_FG010, KN539440.1_FG003,
KN539440.1_FG006, KN539441.1_FG003, KN539441.1_FG008, KN539443.1_FG002, KN539443.1_FG007, KN539449.1_FG006, KN539449.1_FG009, KN539450.1_FG003, KN539450.1_FG005, KN539453.1_FG011, KN539454.1_FG006, KN539454.1_FG007, KN539454.1_FG013, KN539456.1_FG002, KN539456.1_FG003, KN539456.1_FG007, KN539457.1_FG001, KN539457.1_FG004, KN539458.1_FG005, KN539460.1_FG006, KN539462.1_FG001, KN539462.1_FG006, KN539463.1_FG007, KN539464.1_FG003, KN539465.1_FG006,
KN539465.1_FG012, KN539465.1_FG017, KN539466.1_FG001, KN539466.1_FG006, KN539466.1_FG007, KN539468.1_FG005, KN539469.1_FG007, KN539471.1_FG003, KN539473.1_FG002, KN539473.1_FG008, KN539474.1_FG007, KN539475.1_FG004, KN539476.1_FG005, KN539477.1_FG001, KN539477.1_FG002, KN539477.1_FG004, KN539477.1_FG006, KN539477.1_FG007, KN539478.1_FG001, KN539478.1_FG004, KN539480.1_FG002, KN539480.1_FG013, KN539481.1_FG006, KN539482.1_FG007, KN539484.1_FG003,
KN539484.1_FG005, KN539485.1_FG008, KN539486.1_FG001, KN539486.1_FG008, KN539487.1_FG006, KN539487.1_FG008, KN539488.1_FG001, KN539490.1_FG002, KN539490.1_FG003, KN539491.1_FG006, KN539491.1_FG008, KN539492.1_FG004, KN539494.1_FG010, KN539495.1_FG004, KN539496.1_FG013, KN539497.1_FG005, KN539498.1_FG008, KN539498.1_FG010, KN539498.1_FG013, KN539499.1_FG001, KN539499.1_FG004, KN539502.1_FG003, KN539502.1_FG005, KN539505.1_FG004, KN539507.1_FG002,
KN539507.1_FG003, KN539508.1_FG013, KN539509.1_FG002, KN539509.1_FG008, KN539510.1_FG004, KN539510.1_FG008, KN539511.1_FG001, KN539511.1_FG008, KN539512.1_FG001, KN539513.1_FG002, KN539513.1_FG005, KN539513.1_FG008, KN539514.1_FG003, KN539514.1_FG006, KN539515.1_FG001, KN539515.1_FG002, KN539515.1_FG006, KN539515.1_FG010, KN539517.1_FG001, KN539517.1_FG002, KN539518.1_FG006, KN539518.1_FG007, KN539521.1_FG008, KN539521.1_FG009, KN539521.1_FG015,
KN539522.1_FG008, KN539523.1_FG002, KN539525.1_FG007, KN539526.1_FG003, KN539526.1_FG009, KN539527.1_FG003, KN539528.1_FG002, KN539528.1_FG014, KN539529.1_FG008, KN539531.1_FG002, KN539531.1_FG003, KN539531.1_FG008, KN539532.1_FG001, KN539532.1_FG003, KN539533.1_FG001, KN539533.1_FG006, KN539534.1_FG010, KN539535.1_FG002, KN539535.1_FG003, KN539536.1_FG001, KN539536.1_FG010, KN539538.1_FG004, KN539539.1_FG004, KN539539.1_FG005, KN539540.1_FG003,
KN539540.1_FG006, KN539542.1_FG002, KN539543.1_FG006, KN539544.1_FG001, KN539544.1_FG003, KN539545.1_FG015, KN539546.1_FG002, KN539547.1_FG001, KN539547.1_FG002, KN539548.1_FG008, KN539549.1_FG001, KN539549.1_FG006, KN539549.1_FG007, KN539550.1_FG005, KN539550.1_FG010, KN539550.1_FG011, KN539552.1_FG002, KN539552.1_FG004, KN539555.1_FG003, KN539557.1_FG004, KN539557.1_FG005, KN539558.1_FG005, KN539559.1_FG001, KN539559.1_FG011, KN539560.1_FG006,
KN539563.1_FG001, KN539563.1_FG010, KN539564.1_FG003, KN539565.1_FG008, KN539565.1_FG009, KN539566.1_FG003, KN539566.1_FG004, KN539567.1_FG005, KN539568.1_FG003, KN539569.1_FG002, KN539572.1_FG006, KN539574.1_FG007, KN539575.1_FG009, KN539575.1_FG012, KN539576.1_FG002, KN539577.1_FG006, KN539578.1_FG004, KN539580.1_FG004, KN539582.1_FG002, KN539582.1_FG007, KN539582.1_FG014, KN539583.1_FG004, KN539584.1_FG001, KN539584.1_FG002, KN539585.1_FG002,
KN539586.1_FG002, KN539586.1_FG004, KN539586.1_FG012, KN539587.1_FG001, KN539588.1_FG001, KN539588.1_FG002, KN539588.1_FG010, KN539591.1_FG002, KN539591.1_FG004, KN539591.1_FG009, KN539592.1_FG006, KN539592.1_FG010, KN539593.1_FG011, KN539594.1_FG010, KN539596.1_FG004, KN539596.1_FG005, KN539597.1_FG004, KN539598.1_FG014, KN539599.1_FG003, KN539600.1_FG001, KN539600.1_FG012, KN539602.1_FG003, KN539603.1_FG002, KN539604.1_FG003, KN539605.1_FG004,
KN539605.1_FG007, KN539606.1_FG005, KN539606.1_FG008, KN539607.1_FG003, KN539607.1_FG008, KN539608.1_FG005, KN539608.1_FG010, KN539608.1_FG012, KN539610.1_FG007, KN539610.1_FG008, KN539611.1_FG004, KN539612.1_FG003, KN539612.1_FG004, KN539612.1_FG009, KN539612.1_FG010, KN539613.1_FG007, KN539614.1_FG003, KN539614.1_FG005, KN539616.1_FG003, KN539617.1_FG002, KN539618.1_FG005, KN539619.1_FG009, KN539620.1_FG001, KN539622.1_FG002, KN539622.1_FG007,
KN539622.1_FG010, KN539623.1_FG008, KN539623.1_FG009, KN539625.1_FG007, KN539626.1_FG001, KN539626.1_FG004, KN539626.1_FG005, KN539626.1_FG008, KN539627.1_FG002, KN539628.1_FG003, KN539628.1_FG006, KN539630.1_FG008, KN539631.1_FG001, KN539631.1_FG005, KN539632.1_FG004, KN539632.1_FG005, KN539632.1_FG011, KN539633.1_FG007, KN539635.1_FG004, KN539637.1_FG003, KN539637.1_FG008, KN539640.1_FG001, KN539641.1_FG004, KN539643.1_FG002, KN539643.1_FG005,
KN539643.1_FG008, KN539644.1_FG001, KN539644.1_FG004, KN539644.1_FG005, KN539644.1_FG006, KN539644.1_FG007, KN539646.1_FG001, KN539646.1_FG004, KN539647.1_FG002, KN539648.1_FG004, KN539653.1_FG006, KN539655.1_FG002, KN539656.1_FG005, KN539656.1_FG010, KN539657.1_FG001, KN539657.1_FG003, KN539658.1_FG004, KN539659.1_FG004, KN539660.1_FG006, KN539662.1_FG007, KN539662.1_FG009, KN539663.1_FG001, KN539665.1_FG004, KN539666.1_FG001, KN539666.1_FG002,
KN539667.1_FG003, KN539667.1_FG006, KN539668.1_FG003, KN539669.1_FG006, KN539673.1_FG010, KN539674.1_FG002, KN539674.1_FG011, KN539674.1_FG013, KN539675.1_FG001, KN539677.1_FG006, KN539678.1_FG004, KN539678.1_FG006, KN539678.1_FG009, KN539679.1_FG001, KN539679.1_FG003, KN539682.1_FG002, KN539683.1_FG001, KN539683.1_FG002, KN539684.1_FG002, KN539684.1_FG004, KN539684.1_FG013, KN539685.1_FG002, KN539685.1_FG006, KN539686.1_FG005, KN539688.1_FG001,
KN539689.1_FG002, KN539689.1_FG005, KN539691.1_FG006, KN539692.1_FG003, KN539694.1_FG007, KN539694.1_FG008, KN539696.1_FG002, KN539697.1_FG003, KN539699.1_FG002, KN539700.1_FG003, KN539701.1_FG001, KN539701.1_FG007, KN539702.1_FG008, KN539704.1_FG010, KN539706.1_FG006, KN539709.1_FG002, KN539710.1_FG002, KN539711.1_FG001, KN539714.1_FG001, KN539716.1_FG002, KN539717.1_FG003, KN539717.1_FG004, KN539717.1_FG005, KN539717.1_FG008, KN539718.1_FG006,
KN539721.1_FG001, KN539722.1_FG005, KN539723.1_FG002, KN539723.1_FG010, KN539724.1_FG001, KN539724.1_FG003, KN539724.1_FG005, KN539724.1_FG007, KN539724.1_FG009, KN539724.1_FG010, KN539726.1_FG001, KN539726.1_FG004, KN539727.1_FG005, KN539729.1_FG001, KN539731.1_FG001, KN539732.1_FG003, KN539733.1_FG001, KN539733.1_FG002, KN539734.1_FG001, KN539734.1_FG002, KN539736.1_FG002, KN539736.1_FG003, KN539737.1_FG006, KN539737.1_FG007, KN539737.1_FG013,
KN539739.1_FG004, KN539741.1_FG002, KN539741.1_FG006, KN539743.1_FG005, KN539743.1_FG007, KN539745.1_FG001, KN539745.1_FG004, KN539746.1_FG005, KN539746.1_FG006, KN539746.1_FG007, KN539747.1_FG007, KN539748.1_FG001, KN539752.1_FG002, KN539753.1_FG005, KN539755.1_FG011, KN539760.1_FG002, KN539760.1_FG009, KN539761.1_FG003, KN539761.1_FG005, KN539763.1_FG001, KN539763.1_FG003, KN539764.1_FG006, KN539764.1_FG008, KN539765.1_FG001, KN539765.1_FG004

Regulon: KN538979.1_FG004 targets
